UMP biosynthesis via de novo pathway in Leiothrix lutea

Class: Pyrimidine metabolism. Proteins placed by automatic annotation (unreviewed entries).

Sub-pathway: orotate from (S)-dihydroorotate (quinone route)
Step 1 of 1: dihydroorotate dehydrogenase (quinone) (EC 1.3.5.2). Genes: Dhodh (LEILUT_R06143, A0A7L1ZBT8)
  (S)-dihydroorotate + a quinone = orotate + a quinol [RHEA:30187]

Sub-pathway: UMP from orotate
Step 2 of 2: orotidine-5'-phosphate decarboxylase (EC 4.1.1.23); orotate phosphoribosyltransferase (EC 2.4.2.10). Genes: Umps (LEILUT_R10227, A0A7L1ZBU1)
  orotidine 5'-phosphate + H(+) = UMP + CO2 [RHEA:11596]
  orotidine 5'-phosphate + diphosphate = orotate + 5-phospho-alpha-D-ribose 1-diphosphate [RHEA:10380]
